Pathway: Porphyrin metabolism - Desulfofarcimen acetoxidans
KEGG pathway dae00860
Organism: Desulfofarcimen acetoxidans (Prokaryotes > Bacteria > Clostridia > Desulfofarcimen)
Genes are placed on KEGG's reference pathway by orthology. The organism may not use every step.
Class: Metabolism > Metabolism of cofactors and vitamins

Porphyrins are a group of chemical compounds with the backbone ring structure consisting of four linked pyrrole units. Metal complexes of porphyrins, as well as those of corrinoids with the one-carbon shorter ring structure, play important biological roles. They include iron-containing heme, magnesium-containing chlorophyll, nickel-containing coenzyme F430 and cobalt-containing cobamide (such as vitamin B12 coenzyme) as shown in this map.

Cobalamin biosynthesis, anaerobic, uroporphyrinogen III => sirohydrochlorin => cobyrinate a,c-diamide (module M00924, complete in this genome)
Step 1: Uroporphyrinogen III => Precorrin 2. 2 S-Adenosyl-L-methionine + Uroporphyrinogen III <=> 2 S-Adenosyl-L-homocysteine + Precorrin 2 (R03194, EC 2.1.1.107). Catalysed by uroporphyrinogen III methyltransferase / synthase: Dtox_1252.
Step 2: Precorrin 2 => Sirohydrochlorin. Precorrin 2 + NAD+ <=> Sirohydrochlorin + NADH + H+ (R03947, EC 1.3.1.76). Catalysed by precorrin-2 dehydrogenase: Dtox_1249.
Step 3: Sirohydrochlorin => Cobalt-sirohydrochlorin. Sirohydrochlorin + Cobalt ion <=> Cobalt-sirohydrochlorin + 2 H+ (R05807, EC 4.99.1.3). Catalysed by sirohydrochlorin cobaltochelatase: Dtox_0558.
Step 4: Cobalt-sirohydrochlorin => Cobalt-factor III. Cobalt-sirohydrochlorin + S-Adenosyl-L-methionine <=> Cobalt-factor III + S-Adenosyl-L-homocysteine (R05808, EC 2.1.1.151). Catalysed by precorrin-2/cobalt-factor-2 C20-methyltransferase: Dtox_0554, Dtox_1293.
Step 5: Cobalt-factor III => Cobalt-precorrin 4. S-Adenosyl-L-methionine + Cobalt-factor III + Reduced acceptor <=> S-Adenosyl-L-homocysteine + Cobalt-precorrin 4 + Acceptor (R11580, EC 2.1.1.272). Catalysed by precorrin-3B C17-methyltransferase / cobalt-factor III methyltransferase: Dtox_1296.
Step 6: Cobalt-precorrin 4 => Cobalt-precorrin 5A. Cobalt-precorrin 4 + S-Adenosyl-L-methionine <=> Cobalt-precorrin 5A + S-Adenosyl-L-homocysteine (R05810, EC 2.1.1.271). Catalysed by precorrin-4/cobalt-precorrin-4 C11-methyltransferase: Dtox_0475, Dtox_1294.
Step 7: Cobalt-precorrin 5A => Cobalt-precorrin 5B. Cobalt-precorrin 5A + H2O <=> Cobalt-precorrin 5B + Acetaldehyde (R07772, EC 3.7.1.12). Catalysed by cobalt-precorrin 5A hydrolase: Dtox_1295.
Step 8: Cobalt-precorrin 5B => Cobalt-precorrin 6. Cobalt-precorrin 5B + S-Adenosyl-L-methionine <=> Cobalt-precorrin 6 + S-Adenosyl-L-homocysteine (R07773, EC 2.1.1.195). Catalysed by cobalt-precorrin-5B (C1)-methyltransferase: Dtox_1290.
Step 9: Cobalt-precorrin 6 => Cobalt-dihydro-precorrin 6. Cobalt-precorrin 6 + NADH + H+ <=> Cobalt-dihydro-precorrin 6 + NAD+ (R05812, EC 1.3.1.106). Catalysed by precorrin-6A/cobalt-precorrin-6A reductase: Dtox_1297, Dtox_2748.
Step 10: Cobalt-dihydro-precorrin 6 => Cobalt-precorrin 7. Cobalt-dihydro-precorrin 6 + S-Adenosyl-L-methionine <=> Cobalt-precorrin 7 + S-Adenosyl-L-homocysteine + CO2 (R07774, EC 2.1.1.196). Catalysed by cobalt-precorrin-6B (C15)-methyltransferase: Dtox_1292.
Step 11: Cobalt-precorrin 7 => Cobalt-precorrin 8. Cobalt-precorrin 7 + S-Adenosyl-L-methionine <=> Cobalt-precorrin 8 + S-Adenosyl-L-homocysteine (R07775, EC 2.1.1.289). Catalysed by cobalt-precorrin-7 (C5)-methyltransferase: Dtox_1291.
Step 12: Cobalt-precorrin 8 <=> Cobyrinate (R05814, EC 5.4.99.60). Catalysed by precorrin-8X/cobalt-precorrin-8 methylmutase: Dtox_1298.
Step 13: Cobyrinate => Cob(II)yrinate a,c diamide. Cobyrinate + 2 L-Glutamine + 2 ATP + 2 H2O <=> Cob(II)yrinate a,c diamide + 2 L-Glutamate + 2 ADP + 2 Orthophosphate (R05815, EC 6.3.5.11). Catalysed by cobyrinic acid a,c-diamide synthase: Dtox_0078, Dtox_3091.

Heme biosynthesis, archaea, siroheme => heme (module M00847, complete in this genome)
Step 1: Siroheme => 12,18-Didecarboxysiroheme. Siroheme <=> 12,18-Didecarboxysiroheme + 2 CO2 (R12000, EC 4.1.1.111). Catalysed by siroheme decarboxylase: Dtox_1256, Dtox_1257.
Step 2: 12,18-Didecarboxysiroheme <=> Fe-coproporphyrin III (R12001). Catalysed by Fe-coproporphyrin III synthase: Dtox_1253.
Step 3: Fe-coproporphyrin III => Heme. Fe-coproporphyrin III + 2 S-Adenosyl-L-methionine <=> Heme + 2 CO2 + 2 5'-Deoxyadenosine + 2 L-Methionine (R12002, EC 1.3.98.6). Catalysed by AdoMet-dependent heme synthase: Dtox_1255.

Cobalamin biosynthesis, cobyrinate a,c-diamide => cobalamin (module M00122, partly present)
Step 1: Cob(II)yrinate a,c diamide => Adenosyl cobyrinate a,c diamide. 2 ATP + 2 Cob(II)yrinate a,c diamide + [Reduced NADPH---hemoprotein reductase] <=> 2 Triphosphate + 2 Adenosyl cobyrinate a,c diamide + [Oxidized NADPH---hemoprotein reductase] (R12184, EC 2.5.1.17). Catalysed by cob(I)alamin adenosyltransferase: Dtox_0108, Dtox_1908, Dtox_1959.
Step 2: Adenosyl cobyrinate a,c diamide => Adenosyl cobyrinate hexaamide. Adenosyl cobyrinate a,c diamide + 4 L-Glutamine + 4 ATP + 4 H2O <=> Adenosyl cobyrinate hexaamide + 4 L-Glutamate + 4 Orthophosphate + 4 ADP (R05225, EC 6.3.5.10). Catalysed by adenosylcobyric acid synthase: Dtox_3093.
Step 3: Adenosyl cobyrinate hexaamide => Adenosyl cobinamide. ATP + Adenosyl cobyrinate hexaamide + (R)-1-Aminopropan-2-ol <=> ADP + Orthophosphate + Adenosyl cobinamide (R07302, EC 6.3.1.10). Catalysed by adenosylcobinamide-phosphate synthase: Dtox_3092.
Step 4: Adenosyl cobinamide => Adenosyl cobinamide phosphate. Adenosyl cobinamide + ATP <=> Adenosyl cobinamide phosphate + ADP (R05221, EC 2.7.1.156). Catalysed by adenosylcobinamide kinase / adenosylcobinamide-phosphate guanylyltransferase: Dtox_3094. Alternatively: Adenosyl cobinamide + GTP <=> Adenosyl cobinamide phosphate + GDP (R06558, EC 2.7.1.156). Catalysed by adenosylcobinamide kinase / adenosylcobinamide-phosphate guanylyltransferase: Dtox_3094.
- Alternative to steps 3-4: Adenosyl cobyrinate hexaamide => Adenosyl cobinamide phosphate. Adenosyl cobyrinate hexaamide + D-1-Aminopropan-2-ol O-phosphate + ATP <=> Adenosyl cobinamide phosphate + ADP + Orthophosphate (R06529, EC 6.3.1.10). Catalysed by adenosylcobinamide-phosphate synthase: Dtox_3092.
Step 5: Adenosyl cobinamide phosphate => Adenosine-GDP-cobinamide. Adenosyl cobinamide phosphate + GTP <=> Adenosine-GDP-cobinamide + Diphosphate (R05222, EC 2.7.7.62). Catalysed by adenosylcobinamide kinase / adenosylcobinamide-phosphate guanylyltransferase: Dtox_3094.
Step 6: New starting compound: Dimethylbenzimidazole => N1-(5-Phospho-alpha-D-ribosyl)-5,6-dimethylbenzimidazole. Nicotinate D-ribonucleotide + Dimethylbenzimidazole <=> Nicotinate + N1-(5-Phospho-alpha-D-ribosyl)-5,6-dimethylbenzimidazole + H+ (R04148, EC 2.4.2.21). Catalysed by nicotinate-nucleotide--dimethylbenzimidazole phosphoribosyltransferase: Dtox_3581.
Step 7: N1-(5-Phospho-alpha-D-ribosyl)-5,6-dimethylbenzimidazole => alpha-Ribazole. Reaction R04594. No gene is listed for this step.
Step 8: Adenosine-GDP-cobinamide + alpha-Ribazole => Cobamide coenzyme. Cobamide coenzyme + GMP <=> Adenosine-GDP-cobinamide + alpha-Ribazole (R05223, EC 2.7.8.26). Catalysed by adenosylcobinamide-GDP ribazoletransferase: Dtox_3090.

Siroheme biosynthesis, glutamyl-tRNA => siroheme (module M00846, partly present)
Step 1: L-Glutamyl-tRNA(Glu) => (S)-4-Amino-5-oxopentanoate. L-Glutamyl-tRNA(Glu) + NADPH + H+ <=> (S)-4-Amino-5-oxopentanoate + tRNA(Glu) + NADP+ (R04109, EC 1.2.1.70). Catalysed by glutamyl-tRNA reductase: Dtox_1250.
Step 2: (S)-4-Amino-5-oxopentanoate => 5-Aminolevulinate. 5-Aminolevulinate <=> (S)-4-Amino-5-oxopentanoate (R02272, EC 5.4.3.8). Catalysed by glutamate-1-semialdehyde 2,1-aminomutase: Dtox_1258.
Step 3: 5-Aminolevulinate => Porphobilinogen. 2 5-Aminolevulinate <=> Porphobilinogen + 2 H2O (R00036, EC 4.2.1.24). Catalysed by porphobilinogen synthase: Dtox_1254.
Step 4: Porphobilinogen => Hydroxymethylbilane. 4 Porphobilinogen + H2O <=> Hydroxymethylbilane + 4 Ammonia (R00084, EC 2.5.1.61). Catalysed by hydroxymethylbilane synthase: Dtox_1251.
Step 5: Hydroxymethylbilane => Uroporphyrinogen III. Hydroxymethylbilane <=> Uroporphyrinogen III + H2O (R03165, EC 4.2.1.75). Catalysed by uroporphyrinogen III methyltransferase / synthase: Dtox_1252.
Step 6: Uroporphyrinogen III => Precorrin 2. Reaction R03194 (Dtox_1252), as in step 1 of module M00924.
Step 7: Precorrin 2 => Sirohydrochlorin. Reaction R03947 (Dtox_1249), as in step 2 of module M00924.
Step 8: Sirohydrochlorin => Siroheme. Reaction R02864. No gene is listed for this step.

Cobalamin biosynthesis, aerobic, uroporphyrinogen III => precorrin 2 => cobyrinate a,c-diamide (module M00925, partly present)
Step 1: Uroporphyrinogen III => Precorrin 2. Reaction R03194 (Dtox_1252), as in step 1 of module M00924.
Step 2: Precorrin 2 => Precorrin 3A. S-Adenosyl-L-methionine + Precorrin 2 <=> S-Adenosyl-L-homocysteine + Precorrin 3A + H+ (R03948, EC 2.1.1.130). Catalysed by precorrin-2/cobalt-factor-2 C20-methyltransferase: Dtox_0554, Dtox_1293.
Step 3: Precorrin 3A => Precorrin 3B. Reaction R05217. No gene is listed for this step.
Step 4: Precorrin 3B => Precorrin 4. S-Adenosyl-L-methionine + Precorrin 3B <=> S-Adenosyl-L-homocysteine + Precorrin 4 (R05180, EC 2.1.1.131). Catalysed by precorrin-3B C17-methyltransferase / cobalt-factor III methyltransferase: Dtox_1296.
Step 5: Precorrin 4 => Precorrin 5. S-Adenosyl-L-methionine + Precorrin 4 <=> S-Adenosyl-L-homocysteine + Precorrin 5 (R05181, EC 2.1.1.133). Catalysed by precorrin-4/cobalt-precorrin-4 C11-methyltransferase: Dtox_0475, Dtox_1294.
Step 6: Precorrin 5 => Precorrin 6X. Reaction R05219. No gene is listed for this step.
Step 7: Precorrin 6X => Precorrin 6Y. Precorrin 6Y + NADP+ <=> Precorrin 6X + NADPH + H+ (R05150, EC 1.3.1.54). Catalysed by precorrin-6A/cobalt-precorrin-6A reductase: Dtox_1297, Dtox_2748.
Step 8: Precorrin 6Y => Precorrin 8X. Reaction R05149. No gene is listed for this step.
Step 9: Precorrin 8X <=> Hydrogenobyrinate (R05177, EC 5.4.99.61). Catalysed by precorrin-8X/cobalt-precorrin-8 methylmutase: Dtox_1298.
Step 10: Hydrogenobyrinate => Hydrogenobyrinate a,c diamide. Hydrogenobyrinate + 2 L-Glutamine + 2 ATP + 2 H2O <=> Hydrogenobyrinate a,c diamide + 2 Orthophosphate + 2 L-Glutamate + 2 ADP (R05224, EC 6.3.5.9). Catalysed by cobyrinic acid a,c-diamide synthase: Dtox_0078, Dtox_3091.
Step 11: Hydrogenobyrinate a,c diamide => Cob(II)yrinate a,c diamide. Reaction R05227. No gene is listed for this step.

Further reactions
- Uroporphyrinogen III => Coproporphyrinogen III. Uroporphyrinogen III <=> Coproporphyrinogen III + 4 CO2 (R03197, EC 4.1.1.37). Catalysed by uroporphyrinogen decarboxylase: Dtox_0023, Dtox_2801.
- Cob(I)yrinate a,c diamide => Adenosyl cobyrinate a,c diamide. Cob(I)yrinate a,c diamide + ATP <=> Adenosyl cobyrinate a,c diamide + Triphosphate (R05220, EC 2.5.1.17). Catalysed by cob(I)alamin adenosyltransferase: Dtox_0108, Dtox_1908, Dtox_1959.
- Uroporphyrinogen I => Coproporphyrinogen I. Uroporphyrinogen I <=> Coproporphyrinogen I + 4 CO2 (R04972, EC 4.1.1.37). Catalysed by uroporphyrinogen decarboxylase: Dtox_0023, Dtox_2801.
- Adenosyl cobinamide => Adenosyl cobyrinate hexaamide. Adenosyl cobyrinate hexaamide + (R)-1-Aminopropan-2-ol <=> Adenosyl cobinamide + H2O (R05226, EC 3.5.1.90). Catalysed by adenosylcobinamide hydrolase: Dtox_1956.
- Cob(I)alamin => Cobamide coenzyme. ATP + Cob(I)alamin <=> Triphosphate + Cobamide coenzyme (R01492, EC 2.5.1.17). Catalysed by cob(I)alamin adenosyltransferase: Dtox_0108, Dtox_1908, Dtox_1959.
- L-Threonine O-3-phosphate => D-1-Aminopropan-2-ol O-phosphate. L-Threonine O-3-phosphate <=> D-1-Aminopropan-2-ol O-phosphate + CO2 (R06530, EC 4.1.1.81). Catalysed by threonine-phosphate decarboxylase: Dtox_3089.
- Cobinamide => Adenosyl cobinamide. ATP + Cobinamide <=> Triphosphate + Adenosyl cobinamide (R07268, EC 2.5.1.17). Catalysed by cob(I)alamin adenosyltransferase: Dtox_0108, Dtox_1908, Dtox_1959.
- Aminoimidazole ribotide => 5-Hydroxybenzimidazole. Aminoimidazole ribotide + S-Adenosyl-L-methionine + Reduced acceptor <=> 5-Hydroxybenzimidazole + 5'-Deoxyadenosine + L-Methionine + Formate + Ammonia + Orthophosphate + Acceptor (R11919, EC 4.1.99.23). Catalysed by 5-hydroxybenzimidazole synthase: Dtox_1596, Dtox_1597.

Compounds on the reference map, across all species
L-Glutamate; Heme; Glycine; L-Threonine; Cobamide coenzyme; 5-Aminolevulinate; Bilirubin; Biliverdin; Cytochrome c; Cob(II)alamin; Siroheme; Cob(I)alamin; Porphobilinogen; Aquacob(III)alamin; Hydroxymethylbilane; Uroporphyrinogen III; Protoporphyrinogen IX; Hemoglobin; Chlorophyllide; Protoporphyrin; Precorrin 2; Uroporphyrin III; 4,5-Dioxopentanoate; Cyanocobalamin; Protochlorophyllide; L-Glutamyl-tRNA(Glu); Transferrin[Fe(II)]2; Dimethylbenzimidazole; Transferrin[Fe(III)]2; (R)-1-Aminopropan-2-ol; Coproporphyrinogen III; Aminoimidazole ribotide; Magnesium protoporphyrin; (S)-4-Amino-5-oxopentanoate; D-1-Aminopropan-2-ol O-phosphate; Magnesium protoporphyrin monomethyl ester; N1-(5-Phospho-alpha-D-ribosyl)-5,6-dimethylbenzimidazole; Chlorophyll a; Chlorophyll b; Uroporphyrinogen I; Uroporphyrin I; Coproporphyrinogen I; Coproporphyrin I; Coproporphyrin III; Precorrin 3A; Cobyrinate; Cobinamide; alpha-Ribazole; Coenzyme F430; Sirohydrochlorin; Apoferritin; Apotransferrin; Oxyhemoglobin; Myoglobin; Cytochrome a; Catalase; Peroxidase; (3Z)-Phycocyanobilin; Bilirubin beta-diglucuronide; L-Urobilinogen; I-Urobilinogen; D-Urobilinogen; L-Urobilin; Urobilin; D-Urobilin; Pheophytin a; Bacteriopheophytin; (3Z)-Phycoerythrobilin; (3Z)-Phytochromobilin; Precorrin 6Y; Precorrin 6X; Hydrogenobyrinate; Precorrin 3B; Precorrin 4; Precorrin 8X; Precorrin 5; Hydrogenobyrinate a,c diamide; Cob(II)yrinate a,c diamide; Cob(I)yrinate a,c diamide; Adenosyl cobyrinate a,c diamide; Adenosyl cobyrinate hexaamide; Adenosyl cobinamide; Adenosyl cobinamide phosphate; Adenosine-GDP-cobinamide; Bacteriochlorophyll a; Bacteriochlorophyll b; Cobalt-sirohydrochlorin; Cobalt-precorrin 4; Cobalt-precorrin 6; Cobalt-dihydro-precorrin 6; Cobalt-precorrin 8; 15,16-Dihydrobiliverdin; 13(1)-Hydroxy-magnesium-protoporphyrin IX 13-monomethyl ester; 13(1)-Oxo-magnesium-protoporphyrin IX 13-monomethyl ester; Divinylprotochlorophyllide; Divinyl chlorophyllide a; Divinylchlorophyll a; Zn-Bacteriochlorophyll a; L-Threonine O-3-phosphate; Fe2+; Fe3+; Heme A; Heme O; Cobalt-precorrin 5A; Cobalt-precorrin 5B; Cobalt-precorrin 7; 7(1)-Hydroxychlorophyllide a; Chlorophyllide b; Cobalt-factor III; Pheophorbide a; Red chlorophyll catabolite; Pyropheophorbide a; Primary fluorescent chlorophyll catabolite; 7(1)-Hydroxychlorophyll a; 3-Vinylbacteriochlorophyllide a; 3-Hydroxyethylbacteriochlorophyllide a; 3-Hydroxyethylchlorophyllide a; Bacteriochlorophyllide a; Bacteriochlorophyllide b; 8-Ethyl-12-methyl-3-vinylbacteriochlorophyllide d; Bacteriochlorophyllide d; Bacteriochlorophyllide c; Bacteriochlorophyll d; Bacteriochlorophyll c; Ferritin; 5-Oxo-delta-bilirubin; Geranylgeranyl bacteriochlorophyllide a; Fe-coproporphyrin III; 8,12-Diethyl-3-vinylbacteriochlorophyllide d; 12-Ethyl-8-propyl-3-vinylbacteriochlorophyllide d; 12-Ethyl-8-isobutyl-3-vinylbacteriochlorophyllide d; 8-Ethyl-12-methylbacteriochlorophyllide d; 8,12-Diethylbacteriochlorophyllide d; 12-Ethyl-8-propylbacteriochlorophyllide d; 12-Ethyl-8-isobutylbacteriochlorophyllide d; Geranylgeranyl bacteriochlorophyllide b; Nickel-sirohydrochlorin; Nickel-sirohydrochlorin a,c-diamide; 15,17(3)-Seco-F430-17(3)-acid; Bacteriochlorophyllide e; Biliverdin-IX-delta; Biliverdin-IX-beta; 5-Hydroxybenzimidazole; 12,18-Didecarboxysiroheme; Dihydro-heme d1; Heme d1; 5-Methoxybenzimidazole; 5-Methoxy-6-methylbenzimidazole

Modules complete in this genome
- Heme biosynthesis, archaea, siroheme => heme (M00847)
- Cobalamin biosynthesis, anaerobic, uroporphyrinogen III => sirohydrochlorin => cobyrinate a,c-diamide (M00924)

Related pathways
- Purine metabolism; Alanine, aspartate and glutamate metabolism; Glycine, serine and threonine metabolism; Riboflavin metabolism
